Organism: Cryobacterium ruanii. Proteins placed by automatic annotation (unreviewed entries).

Member: beta-ketoacyl-[acyl-carrier-protein] synthase III (EC 2.3.1.180). Genes: fabH (E3T47_04005, A0A4R9APY3)
  malonyl-[ACP] + acetyl-CoA + H(+) = 3-oxobutanoyl-[ACP] + CO2 + CoA [RHEA:12080]
Other members. Genes: E3T47_11245 (A0A4R9AM62), acpP (E3T47_04000, A0A4R9ARM9)

Pathway: fatty acid biosynthesis (lipid metabolism) in Cryobacterium ruanii.
